# RNA processing > mRNA silencing > miRNA/siRNA methyltransferase (HEN1)

Organism: Erigeron canadensis
Source: MapMan bin assignment (PLAZA 5.0)

Genes assigned to this bin (1):
- ECA236G4703

Identifier: 16.9.3
Parent bin: RNA processing > mRNA silencing
